One subsystem of AGORA2 Bacillus subtilis subsp subtilis str RO NN 1, a genome-scale metabolic model of Bacillus subtilis subsp subtilis str RO NN 1, version 2.01: 19 reactions and 16 genes.

1. aconitase (half-reaction A, Citrate hydro-lyase), EC 4.2.1.3
   Citrate <=> cis-Aconitate + H2O  (cytosol)
   Genes: I33_RS09400 and I33_RS09400

2. aconitase (half-reaction B, Isocitrate hydro-lyase), EC 4.2.1.3
   cis-Aconitate + H2O <=> Isocitrate  (cytosol)
   Genes: I33_RS09400 and I33_RS09400

3. isocitrate dehydrogenase NAD irreversible
   Isocitrate + NAD+ => 2-Oxoglutarate + CO2 + NADH  (cytosol)

4. isocitrate dehydrogenase (NADP), EC 1.1.1.42
   Isocitrate + NADP+ <=> 2-Oxoglutarate + CO2 + NADPH  (cytosol)

5. 2-oxoglutarate dehydrogenase, EC 1.2.4.2
   2-Oxoglutarate + H+ + Thiamine diphosphate => 3-Carboxy-1-hydroxypropyl-ThPP + CO2  (cytosol)
   Genes: I33_RS10145

6. 3-Carboxy-1-hydroxypropyl-ThPP:lipoamide, EC 1.2.4.2
   3-Carboxy-1-hydroxypropyl-ThPP + lipoamide <=> S-Succinyldihydrolipoamide + Thiamine diphosphate  (cytosol)
   Genes: I33_RS10145

7. Citrate Lyase, EC 4.1.3.6
   Citrate => Acetate + Oxaloacetate  (cytosol)

8. Malate Dehydrogenase, EC 1.1.1.299, 1.1.1.37
   L-malate + NAD+ <=> H+ + NADH + Oxaloacetate  (cytosol)
   Genes: I33_RS13810

9. Oxaloacetate synthase, reversible, EC 2.3.3.1, 2.3.3.3, 4.1.3.7
   Citrate + CoA + H+ <=> Acetyl-CoA + H2O + Oxaloacetate  (cytosol)
   Genes: I33_RS05020 or I33_RS13820

10. phosphoenolpyruvate carboxykinase, EC 4.1.1.49
   ATP + Oxaloacetate <=> ADP + CO2 + Phosphoenolpyruvate  (cytosol)
   Genes: I33_RS14455

11. succinate dehyrdogenase, EC 1.3.99.1
   FADH2 + Ubiquinone-8 <=> FAD + Ubiquinol-8  (cytosol)
   Genes: (I33_RS13480 and I33_RS13475) or I33_RS13485

12. fumarate reductase, EC 1.3.99.1
   Fumarate + Menaquinol 8 => Menaquinone 8 + Succinate  (cytosol)
   Genes: I33_RS13480 or (unknown gene and I33_RS13485 and unknown genes or (I33_RS13480 and I33_RS13475)

13. succinate dehydrogenase, EC 1.3.5.2
   FAD + Succinate <=> FADH2 + Fumarate  (cytosol)
   Genes: I33_RS13485 and I33_RS13475 and I33_RS13480

14. fumarate reductase, EC 1.3.99.1
   2-Demethylmenaquinol 8 + Fumarate => 2-Demethylmenaquinone 8 + Succinate  (cytosol)
   Genes: I33_RS13480 or unknown genes and I33_RS13485 and unknown gene) or (I33_RS13475 and I33_RS13480)

15. succinate dehydrogenase (irreversible), EC 1.3.5.2
   Ubiquinone-8 + Succinate => Fumarate + Ubiquinol-8  (cytosol)
   Genes: I33_RS13480 or unknown genes and I33_RS13485 and unknown genes or (I33_RS13480 and I33_RS13475)

16. Fumarase, EC 4.2.1.2
   Fumarate + H2O <=> L-malate  (cytosol)
   Genes: I33_RS02790 or I33_RS15860

17. malic enzyme (NAD), EC 1.1.1.38
   L-malate + NAD+ => CO2 + NADH + Pyruvate  (cytosol)
   Genes: I33_RS17890 or I33_RS14125

18. succinyl-CoA synthetase (ADP-forming), EC 6.2.1.5
   ATP + CoA + Succinate <=> ADP + phosphate + Succinyl-CoA  (cytosol)
   Genes: I33_RS08390 and I33_RS08395

19. succinyl-CoA:enzyme N6-(dihydrolipoyl)lysine S-succinyltransferase, irreversible
   dihydrolipoamide + Succinyl-CoA => S-Succinyldihydrolipoamide + CoA  (cytosol)
   Genes: I33_RS10140

Subsystem: Citric acid cycle